A KEGG organism pathway
Organism: Neisseria zalophi (Prokaryotes > Bacteria > Betaproteobacteria > Neisseria)
Projected from a reference pathway through KEGG orthologs, so not all of it need apply to this organism.
Only part of this genome's gene assignments is listed here.

## Reactions
- D-Glucose 1-phosphate => UDP-glucose. UTP + D-Glucose 1-phosphate <=> Diphosphate + UDP-glucose (R00289, EC 2.7.7.9). Catalysed by UTP--glucose-1-phosphate uridylyltransferase: galU (D0T92_06740).
- D-Glucose 1-phosphate <=> D-Glucose 6-phosphate (R08639, EC 5.4.2.2). Catalysed by phosphomannomutase / phosphoglucomutase: D0T92_08365.
- D-Glucose => D-Glucose 6-phosphate. ATP + D-Glucose <=> ADP + D-Glucose 6-phosphate (R00299, EC 2.7.1.2). Catalysed by glucokinase: D0T92_08310.
- D-Glucose 6-phosphate <=> D-Fructose 6-phosphate (R00771, EC 5.3.1.9). Catalysed by glucose-6-phosphate isomerase: D0T92_00315, D0T92_08300.

The pathway described above: Starch and sucrose metabolism - Neisseria zalophi
KEGG pathway nzl00500
Class: Metabolism > Carbohydrate metabolism
